Organism: Citrus clementina
Source: MapMan bin assignment (PLAZA 5.0)

Genes assigned to this bin (1):
- LOC18031780 (uncharacterized LOC18031780)

MapMan bin: External stimuli response > temperature > heat response > monogalactosyldiacylglycerol lipase (HIL1)
Identifier: 26.4.2.2
Parent bin: External stimuli response > temperature > heat response
